Bacterial cellulose biosynthesis in Loktanella fryxellensis

Class: Glycan metabolism. Proteins placed by automatic annotation (unreviewed entries).

Member: cellulose synthase (UDP-forming) (EC 2.4.1.12). Genes: SAMN04488003_11714 (A0A1H8GN18)
  [(1->4)-beta-D-glucosyl](n) + UDP-alpha-D-glucose = [(1->4)-beta-D-glucosyl](n+1) + UDP + H(+) [RHEA:19929]
Other members. Genes: SAMN04488003_11715 (A0A1H8GM76)
